Organism: Elaeis guineensis
Source: MapMan bin assignment (PLAZA 5.0)

Genes assigned to this bin (1):
- p5.00_sc00357_p0007

MapMan bin: Protein homeostasis > ubiquitin-proteasome system > membrane-associated protein degradation > ER-associated protein degradation (ERAD) > substrate processing > deglycosylating peptide:N-glycanase (PNG1)
Identifier: 19.2.4.2.3.4
Parent bin: Protein homeostasis > ubiquitin-proteasome system > membrane-associated protein degradation > ER-associated protein degradation (ERAD) > substrate processing
